# Pyrimidine metabolism - Ruminococcus torques
KEGG pathway rto00240
Organism: Ruminococcus torques (Prokaryotes > Bacteria > Clostridia > Mediterraneibacter)
Derived from the reference map by orthology, which does not show that the pathway is active here.
Class: Metabolism > Nucleotide metabolism

## De novo pyrimidine biosynthesis, glutamine (+ PRPP) => UMP (module M00051, complete in this genome)
1) L-Glutamine => Carbamoyl phosphate. 2 ATP + L-Glutamine + HCO3- + H2O <=> 2 ADP + Orthophosphate + L-Glutamate + Carbamoyl phosphate (R00575, EC 6.3.5.5). Catalysed by carbamoyl-phosphate synthase large subunit: RTO_26230, RTO_27210; carbamoyl-phosphate synthase small subunit: RTO_26220.
2) Carbamoyl phosphate => N-Carbamoyl-L-aspartate. Carbamoyl phosphate + L-Aspartate <=> Orthophosphate + N-Carbamoyl-L-aspartate (R01397, EC 2.1.3.2). Catalysed by aspartate carbamoyltransferase catalytic subunit: RTO_27450; aspartate carbamoyltransferase regulatory subunit: RTO_27440.
3) N-Carbamoyl-L-aspartate <=> (S)-Dihydroorotate. (S)-Dihydroorotate + H2O <=> N-Carbamoyl-L-aspartate (R01993, EC 3.5.2.3). Catalysed by dihydroorotase: RTO_22180.
4) (S)-Dihydroorotate <=> Orotate. (S)-Dihydroorotate + NAD+ <=> Orotate + H+ + NADH (R01869, EC 1.3.1.14). Catalysed by dihydroorotate dehydrogenase electron transfer subunit: RTO_05910; dihydroorotate dehydrogenase (NAD+) catalytic subunit: RTO_05900.
5) Orotate + 5-Phospho-alpha-D-ribose 1-diphosphate <=> Orotidine 5'-phosphate. Orotidine 5'-phosphate + Diphosphate <=> Orotate + 5-Phospho-alpha-D-ribose 1-diphosphate (R01870, EC 2.4.2.10). Catalysed by orotate phosphoribosyltransferase: RTO_05890.
6) Orotidine 5'-phosphate => UMP. Orotidine 5'-phosphate <=> UMP + CO2 (R00965, EC 4.1.1.23). Catalysed by orotidine-5'-phosphate decarboxylase: RTO_05920.

## Pyrimidine ribonucleotide biosynthesis, UMP => UDP/UTP,CDP/CTP (module M00052, partly present)
1) UMP <=> UDP. ATP + UMP <=> ADP + UDP (R00158, EC 2.7.4.22). Catalysed by uridylate kinase: RTO_26140.
2) UDP <=> UTP. Reaction R00156. No gene is listed for this step.
3) UTP => CTP. ATP + UTP + Ammonia <=> ADP + Orthophosphate + CTP (R00571, EC 6.3.4.2). Catalysed by CTP synthase: RTO_24860. Alternatively: ATP + UTP + L-Glutamine + H2O <=> ADP + Orthophosphate + CTP + L-Glutamate (R00573, EC 6.3.4.2). Catalysed by CTP synthase: RTO_24860.
4) CTP <=> CDP. Reaction R00570. No gene is listed for this step.

## Further reactions
  5,6-Dihydrouracil <=> 3-Ureidopropionate. 5,6-Dihydrouracil + H2O <=> 3-Ureidopropionate (R02269, EC 3.5.2.2). Catalysed by dihydropyrimidinase: RTO_03550.
  (R)-5,6-Dihydrothymine <=> (R)-3-Ureidoisobutyrate. (R)-5,6-Dihydrothymine + H2O <=> (R)-3-Ureidoisobutyrate (R03055, EC 3.5.2.2). Catalysed by dihydropyrimidinase: RTO_03550.
  dUTP => dUMP. dUTP + H2O <=> dUMP + Diphosphate (R02100, EC 3.6.1.23). Catalysed by dUTP diphosphatase: RTO_18780.
  Uracil => UMP. UMP + Diphosphate <=> Uracil + 5-Phospho-alpha-D-ribose 1-diphosphate (R00966, EC 2.4.2.9). Catalysed by uracil phosphoribosyltransferase: RTO_23460.
  UMP => Uridine. UMP + H2O <=> Uridine + Orthophosphate (R00963, EC 3.1.3.5). Catalysed by 5'-nucleotidase / UDP-sugar diphosphatase: RTO_32430, RTO_06770.
  Uridine => UMP. ATP + Uridine <=> ADP + UMP (R00964, EC 2.7.1.48). Catalysed by uridine kinase: RTO_18890.
  Uridine => UMP. UTP + Uridine <=> UDP + UMP (R00967). Catalysed by uridine kinase: RTO_18890.
  Uridine => UMP. GTP + Uridine <=> GDP + UMP (R00968, EC 2.7.1.48). Catalysed by uridine kinase: RTO_18890.
  Uridine => UMP. ITP + Uridine <=> IDP + UMP (R00970). Catalysed by uridine kinase: RTO_18890.
  Uridine <=> Uracil. Uridine + Orthophosphate <=> Uracil + alpha-D-Ribose 1-phosphate (R01876, EC 2.4.2.3). Catalysed by uridine phosphorylase: RTO_23450.
  Uridine => UMP. dGTP + Uridine <=> dGDP + UMP (R01880). Catalysed by uridine kinase: RTO_18890.
  Uridine => UMP. dTTP + Uridine <=> dTDP + UMP (R02097). Catalysed by uridine kinase: RTO_18890.
  Uridine => UMP. dCTP + Uridine <=> dCDP + UMP (R02327). Catalysed by uridine kinase: RTO_18890.
  Uridine => UMP. dUTP + Uridine <=> dUDP + UMP (R02332). Catalysed by uridine kinase: RTO_18890.
  dUMP => Deoxyuridine. dUMP + H2O <=> Deoxyuridine + Orthophosphate (R02102, EC 3.1.3.5). Catalysed by 5'-nucleotidase / UDP-sugar diphosphatase: RTO_32430, RTO_06770.
  Deoxyuridine => dUMP. ATP + Deoxyuridine <=> ADP + dUMP (R02099, EC 2.7.1.21). Catalysed by thymidine kinase: RTO_27280.
  Deoxyuridine <=> Uracil. Deoxyuridine + Orthophosphate <=> Uracil + 2-Deoxy-D-ribose 1-phosphate (R02484, EC 2.4.2.3). Catalysed by uridine phosphorylase: RTO_23450.
  dTMP => Thymidine. dTMP + H2O <=> Thymidine + Orthophosphate (R01569, EC 3.1.3.5). Catalysed by 5'-nucleotidase / UDP-sugar diphosphatase: RTO_32430, RTO_06770.
  Thymidine => dTMP. ATP + Thymidine <=> ADP + dTMP (R01567, EC 2.7.1.21). Catalysed by thymidine kinase: RTO_27280.
  dTTP => dTMP. dTTP + H2O <=> dTMP + Diphosphate (R11323, EC 3.6.1.-). Catalysed by nucleoside triphosphate pyrophosphatase: RTO_06260.
  UTP => UMP. UTP + H2O <=> UMP + Diphosphate (R00662, EC 3.6.1.-). Catalysed by nucleoside triphosphate pyrophosphatase: RTO_06260.
  UTP => dUTP. UTP + Formate <=> dUTP + CO2 + H2O (R11635, EC 1.1.98.6). Catalysed by ribonucleoside-triphosphate reductase (formate): RTO_26300.
  CTP => CMP. CTP + H2O <=> CMP + Diphosphate (R00515, EC 3.6.1.-). Catalysed by nucleoside triphosphate pyrophosphatase: RTO_06260.
  Cytidine => CMP. ATP + Cytidine <=> ADP + CMP (R00513, EC 2.7.1.48). Catalysed by uridine kinase: RTO_18890.
  CMP => Cytidine. CMP + H2O <=> Cytidine + Orthophosphate (R00511, EC 3.1.3.5). Catalysed by 5'-nucleotidase / UDP-sugar diphosphatase: RTO_32430, RTO_06770.
  Cytidine => CMP. UTP + Cytidine <=> UDP + CMP (R00516). Catalysed by uridine kinase: RTO_18890.
  CMP <=> CDP. ATP + CMP <=> ADP + CDP (R00512, EC 2.7.4.25). Catalysed by CMP/dCMP kinase: RTO_20210.
  dCMP => dUMP. dCMP + H2O <=> dUMP + Ammonia (R01663, EC 3.5.4.12). Catalysed by dCMP deaminase: RTO_00820.
  dCMP => Deoxycytidine. dCMP + H2O <=> Deoxycytidine + Orthophosphate (R01664, EC 3.1.3.5). Catalysed by 5'-nucleotidase / UDP-sugar diphosphatase: RTO_32430, RTO_06770.
  dCMP <=> dCDP. ATP + dCMP <=> ADP + dCDP (R01665, EC 2.7.4.25). Catalysed by CMP/dCMP kinase: RTO_20210.
  Deoxycytidine => Deoxyuridine. Deoxycytidine + H2O <=> Deoxyuridine + Ammonia (R02485, EC 3.5.4.5). Catalysed by cytidine deaminase: RTO_23440.
  Cytidine => CMP. GTP + Cytidine <=> GDP + CMP (R00517, EC 2.7.1.48). Catalysed by uridine kinase: RTO_18890.
  Cytidine => CMP. dATP + Cytidine <=> dADP + CMP (R01548). Catalysed by uridine kinase: RTO_18890.
  Cytidine => Uridine. Cytidine + H2O <=> Uridine + Ammonia (R01878, EC 3.5.4.5). Catalysed by cytidine deaminase: RTO_23440.
  Cytidine => CMP. dGTP + Cytidine <=> dGDP + CMP (R02091). Catalysed by uridine kinase: RTO_18890.
  Cytidine => CMP. dCTP + Cytidine <=> dCDP + CMP (R02371). Catalysed by uridine kinase: RTO_18890.
  Cytidine => CMP. dUTP + Cytidine <=> dUDP + CMP (R02372). Catalysed by uridine kinase: RTO_18890.
  CTP => dCTP. CTP + Formate <=> dCTP + CO2 + H2O (R11636, EC 1.1.98.6). Catalysed by ribonucleoside-triphosphate reductase (formate): RTO_26300.

## Modules complete in this genome
  De novo pyrimidine biosynthesis, glutamine (+ PRPP) => UMP (M00051)
